Gut microbiome atlas model msp_0122: Exchange and demand reactions
Organism: unclassified Bacteroides (metagenomic species pangenome msp_0122)
138 reactions.

Boundary reactions, boundary, both ways: Cl-; Cu2+; Mg; Ca2+; H2O; Fe2+; fe3; L-Alanine; L-Arginine; L-Asparagine; L-Aspartate; L-Cysteine; L-Glutamate; L-Glutamine; L-Histidine; L-Isoleucine; L-Leucine; L-Lysine; L-Methionine; L-Phenylalanine; L-Threonine; L-Tryptophan; L-Tyrosine; L-Valine; Glycine; L-Proline; Mn2+; Co2+; Folate; H+; Zn2+; L-Serine.
Boundary reactions, boundary, closed by default: Sulfate; O2; H2S; Amylotriose; BIOT; Cytidine; Cytosine; D-Alanine; Deoxyguanosine; Deoxyinosine; Deoxyuridine; D-Serine; Glycerol; GSH; Guanine; Homocysteine; L-Inositol; Ornithine; PPi; XAN; (R)-3-Hydroxybutanoate; 5'-Deoxyadenosine; Calomide; Carnosine; Cbl; Citrate; Cys-Gly; Glycolaldehyde; Maltohexaose; Methanol; N-Acetyl-D-glucosamine; PM; Putrescine; Sorbitol; Spermidine; Taurine; Thiamin; TRHL; Oxidized glutathione; Adenine; Nicotinamide; D-Glutamate; N-Acetyl-D-mannosamine; Siroheme; Menaquinone 7; 2-Demethylmenaquinone 8; Menaquinone 8; Ubiquinone-8; ABEE; Neu5Ac; Nicotinamide ribonucleotide; 1,2-Diacyl-sn-glycerol dioctadecanoyl; L-Fucose; Arabinan; Amylose; Melitose; H2O2; NO; Sulfite.
Boundary reactions, boundary, leaves the system: NH3; Biomass; Butyrate; D-Lactate; Ethanol; Formate; L-Lactate; Propionate; CO2; Acetate; Succinate; Acetaldehyde; Choline; Acetoacetate; Formaldehyde; Fumarate; indol; Isovaleric acid.
Boundary reactions, boundary, enters the system: Nitrite; Phosphate; D-Glucose; Adenosine; AMP; Deoxyadenosine; Deoxycytidine; D-Ribose; Heme; HYXN; Inosine; LACT; L-Arabinose; Maltose; Niacin; Pyridoxal; Riboflavin; Sucrose; Thyminose; Uracil; Uridine; D-Arabinose; PAN; D-Fructose; D-Mannose; L-Rhamnose; beta D-Galactose; Starch; Melibiose.